Organism: Coturnix japonica. Proteins placed by automatic annotation (unreviewed entries).

Member: 3-hydroxyacyl-[acyl-carrier-protein] dehydratase (EC 4.2.1.59); 3-oxoacyl-[acyl-carrier-protein] reductase (EC 1.1.1.100); beta-ketoacyl-[acyl-carrier-protein] synthase I (EC 2.3.1.41); [acyl-carrier-protein] S-malonyltransferase (EC 2.3.1.39); enoyl-[acyl-carrier-protein] reductase (NADPH, Re-specific) (EC 1.3.1.39); enoyl-[acyl-carrier-protein] reductase (EC 1.3.1.104); oleoyl-[acyl-carrier-protein] hydrolase (EC 3.1.2.14); [acyl-carrier-protein] S-acetyltransferase (EC 2.3.1.38). Genes: FASN (A0A8C2UHY0)
  a (3R)-hydroxyacyl-[ACP] = a (2E)-enoyl-[ACP] + H2O [RHEA:13097]
  (3R)-hydroxydecanoyl-[ACP] = (2E)-decenoyl-[ACP] + H2O [RHEA:41860]
  a (3R)-hydroxyacyl-[ACP] + NADP(+) = a 3-oxoacyl-[ACP] + NADPH + H(+) [RHEA:17397]
  a fatty acyl-[ACP] + malonyl-[ACP] + H(+) = a 3-oxoacyl-[ACP] + holo-[ACP] + CO2 [RHEA:22836]
  holo-[ACP] + malonyl-CoA = malonyl-[ACP] + CoA [RHEA:41792]
  hexanoyl-[ACP] + malonyl-[ACP] + H(+) = 3-oxooctanoyl-[ACP] + holo-[ACP] + CO2 [RHEA:41836]
  decanoyl-[ACP] + malonyl-[ACP] + H(+) = 3-oxododecanoyl-[ACP] + holo-[ACP] + CO2 [RHEA:41868]
  octanoyl-[ACP] + malonyl-[ACP] + H(+) = 3-oxodecanoyl-[ACP] + holo-[ACP] + CO2 [RHEA:41852]
  tetradecanoyl-[ACP] + malonyl-[ACP] + H(+) = 3-oxohexadecanoyl-[ACP] + holo-[ACP] + CO2 [RHEA:41900]
  dodecanoyl-[ACP] + malonyl-[ACP] + H(+) = 3-oxotetradecanoyl-[ACP] + holo-[ACP] + CO2 [RHEA:41884]
  butanoyl-[ACP] + malonyl-[ACP] + H(+) = 3-oxohexanoyl-[ACP] + holo-[ACP] + CO2 [RHEA:41820]
  a 2,3-saturated acyl-[ACP] + NADP(+) = a (2E)-enoyl-[ACP] + NADPH + H(+) [RHEA:22564]
  (3R)-hydroxyhexadecanoyl-[ACP] = (2E)-hexadecenoyl-[ACP] + H2O [RHEA:41908]
  3-oxooctanoyl-[ACP] + NADPH + H(+) = (3R)-hydroxyoctanoyl-[ACP] + NADP(+) [RHEA:41840]
  (3R)-hydroxytetradecanoyl-[ACP] = (2E)-tetradecenoyl-[ACP] + H2O [RHEA:41892]
  3-oxohexanoyl-[ACP] + NADPH + H(+) = (3R)-hydroxyhexanoyl-[ACP] + NADP(+) [RHEA:41824]
  hexadecanoyl-[ACP] + malonyl-[ACP] + H(+) = 3-oxooctadecanoyl-[ACP] + holo-[ACP] + CO2 [RHEA:41916]
  3-oxobutanoyl-[ACP] + NADPH + H(+) = (3R)-hydroxybutanoyl-[ACP] + NADP(+) [RHEA:41804]
  (3R)-hydroxyhexanoyl-[ACP] = (2E)-hexenoyl-[ACP] + H2O [RHEA:41828]
  3-oxodecanoyl-[ACP] + NADPH + H(+) = (3R)-hydroxydecanoyl-[ACP] + NADP(+) [RHEA:41856]
  (2E)-butenoyl-[ACP] + NADPH + H(+) = butanoyl-[ACP] + NADP(+) [RHEA:41812]
  (3R)-hydroxybutanoyl-[ACP] = (2E)-butenoyl-[ACP] + H2O [RHEA:41808]
  3-oxohexadecanoyl-[ACP] + NADPH + H(+) = (3R)-hydroxyhexadecanoyl-[ACP] + NADP(+) [RHEA:41904]
  (3R)-hydroxyoctanoyl-[ACP] = (2E)-octenoyl-[ACP] + H2O [RHEA:41844]
  (3R)-hydroxydodecanoyl-[ACP] = (2E)-dodecenoyl-[ACP] + H2O [RHEA:41876]
  hexadecanoyl-[ACP] + H2O = hexadecanoate + holo-[ACP] + H(+) [RHEA:41932]
  tetradecanoyl-[ACP] + H2O = tetradecanoate + holo-[ACP] + H(+) [RHEA:30123]
  (2E)-hexenoyl-[ACP] + NADPH + H(+) = hexanoyl-[ACP] + NADP(+) [RHEA:41832]
  (2E)-hexadecenoyl-[ACP] + NADPH + H(+) = hexadecanoyl-[ACP] + NADP(+) [RHEA:41912]
  (2E)-octadecenoyl-[ACP] + NADPH + H(+) = octadecanoyl-[ACP] + NADP(+) [RHEA:41928]
  3-oxooctadecanoyl-[ACP] + NADPH + H(+) = (3R)-hydroxyoctadecanoyl-[ACP] + NADP(+) [RHEA:41920]
  (2E)-octenoyl-[ACP] + NADPH + H(+) = octanoyl-[ACP] + NADP(+) [RHEA:41848]
  (3R)-hydroxyoctadecanoyl-[ACP] = (2E)-octadecenoyl-[ACP] + H2O [RHEA:41924]
  (2E)-tetradecenoyl-[ACP] + NADPH + H(+) = tetradecanoyl-[ACP] + NADP(+) [RHEA:41896]
  holo-[ACP] + acetyl-CoA = acetyl-[ACP] + CoA [RHEA:41788]
  3-oxododecanoyl-[ACP] + NADPH + H(+) = (3R)-hydroxydodecanoyl-[ACP] + NADP(+) [RHEA:41872]
  acetyl-[ACP] + malonyl-[ACP] + H(+) = 3-oxobutanoyl-[ACP] + holo-[ACP] + CO2 [RHEA:41800]
  3-oxotetradecanoyl-[ACP] + NADPH + H(+) = (3R)-hydroxytetradecanoyl-[ACP] + NADP(+) [RHEA:41888]
  (2E)-decenoyl-[ACP] + NADPH + H(+) = decanoyl-[ACP] + NADP(+) [RHEA:41864]
  (2E)-dodecenoyl-[ACP] + NADPH + H(+) = dodecanoyl-[ACP] + NADP(+) [RHEA:41880]
Member: 3-hydroxyacyl-[acyl-carrier-protein] dehydratase (EC 4.2.1.59); 3-oxoacyl-[acyl-carrier-protein] reductase (EC 1.1.1.100); beta-ketoacyl-[acyl-carrier-protein] synthase I (EC 2.3.1.41); [acyl-carrier-protein] S-malonyltransferase (EC 2.3.1.39); enoyl-[acyl-carrier-protein] reductase (NADPH, Re-specific) (EC 1.3.1.39); enoyl-[acyl-carrier-protein] reductase (EC 1.3.1.104); oleoyl-[acyl-carrier-protein] hydrolase (EC 3.1.2.14); [acyl-carrier-protein] S-acetyltransferase (EC 2.3.1.38). Genes: FASN (A0A8C2YHL2)
  a (3R)-hydroxyacyl-[ACP] = a (2E)-enoyl-[ACP] + H2O [RHEA:13097]
  (3R)-hydroxydecanoyl-[ACP] = (2E)-decenoyl-[ACP] + H2O [RHEA:41860]
  a (3R)-hydroxyacyl-[ACP] + NADP(+) = a 3-oxoacyl-[ACP] + NADPH + H(+) [RHEA:17397]
  a fatty acyl-[ACP] + malonyl-[ACP] + H(+) = a 3-oxoacyl-[ACP] + holo-[ACP] + CO2 [RHEA:22836]
  holo-[ACP] + malonyl-CoA = malonyl-[ACP] + CoA [RHEA:41792]
  hexanoyl-[ACP] + malonyl-[ACP] + H(+) = 3-oxooctanoyl-[ACP] + holo-[ACP] + CO2 [RHEA:41836]
  decanoyl-[ACP] + malonyl-[ACP] + H(+) = 3-oxododecanoyl-[ACP] + holo-[ACP] + CO2 [RHEA:41868]
  dodecanoyl-[ACP] + malonyl-[ACP] + H(+) = 3-oxotetradecanoyl-[ACP] + holo-[ACP] + CO2 [RHEA:41884]
  octanoyl-[ACP] + malonyl-[ACP] + H(+) = 3-oxodecanoyl-[ACP] + holo-[ACP] + CO2 [RHEA:41852]
  tetradecanoyl-[ACP] + malonyl-[ACP] + H(+) = 3-oxohexadecanoyl-[ACP] + holo-[ACP] + CO2 [RHEA:41900]
  butanoyl-[ACP] + malonyl-[ACP] + H(+) = 3-oxohexanoyl-[ACP] + holo-[ACP] + CO2 [RHEA:41820]
  a 2,3-saturated acyl-[ACP] + NADP(+) = a (2E)-enoyl-[ACP] + NADPH + H(+) [RHEA:22564]
  (3R)-hydroxyhexadecanoyl-[ACP] = (2E)-hexadecenoyl-[ACP] + H2O [RHEA:41908]
  (3R)-hydroxytetradecanoyl-[ACP] = (2E)-tetradecenoyl-[ACP] + H2O [RHEA:41892]
  3-oxooctanoyl-[ACP] + NADPH + H(+) = (3R)-hydroxyoctanoyl-[ACP] + NADP(+) [RHEA:41840]
  (3R)-hydroxydodecanoyl-[ACP] = (2E)-dodecenoyl-[ACP] + H2O [RHEA:41876]
  (3R)-hydroxyoctanoyl-[ACP] = (2E)-octenoyl-[ACP] + H2O [RHEA:41844]
  3-oxohexanoyl-[ACP] + NADPH + H(+) = (3R)-hydroxyhexanoyl-[ACP] + NADP(+) [RHEA:41824]
  hexadecanoyl-[ACP] + malonyl-[ACP] + H(+) = 3-oxooctadecanoyl-[ACP] + holo-[ACP] + CO2 [RHEA:41916]
  (2E)-butenoyl-[ACP] + NADPH + H(+) = butanoyl-[ACP] + NADP(+) [RHEA:41812]
  3-oxohexadecanoyl-[ACP] + NADPH + H(+) = (3R)-hydroxyhexadecanoyl-[ACP] + NADP(+) [RHEA:41904]
  (3R)-hydroxybutanoyl-[ACP] = (2E)-butenoyl-[ACP] + H2O [RHEA:41808]
  3-oxobutanoyl-[ACP] + NADPH + H(+) = (3R)-hydroxybutanoyl-[ACP] + NADP(+) [RHEA:41804]
  (3R)-hydroxyhexanoyl-[ACP] = (2E)-hexenoyl-[ACP] + H2O [RHEA:41828]
  3-oxodecanoyl-[ACP] + NADPH + H(+) = (3R)-hydroxydecanoyl-[ACP] + NADP(+) [RHEA:41856]
  3-oxooctadecanoyl-[ACP] + NADPH + H(+) = (3R)-hydroxyoctadecanoyl-[ACP] + NADP(+) [RHEA:41920]
  tetradecanoyl-[ACP] + H2O = tetradecanoate + holo-[ACP] + H(+) [RHEA:30123]
  (2E)-octadecenoyl-[ACP] + NADPH + H(+) = octadecanoyl-[ACP] + NADP(+) [RHEA:41928]
  (2E)-octenoyl-[ACP] + NADPH + H(+) = octanoyl-[ACP] + NADP(+) [RHEA:41848]
  (3R)-hydroxyoctadecanoyl-[ACP] = (2E)-octadecenoyl-[ACP] + H2O [RHEA:41924]
  holo-[ACP] + acetyl-CoA = acetyl-[ACP] + CoA [RHEA:41788]
  acetyl-[ACP] + malonyl-[ACP] + H(+) = 3-oxobutanoyl-[ACP] + holo-[ACP] + CO2 [RHEA:41800]
  3-oxotetradecanoyl-[ACP] + NADPH + H(+) = (3R)-hydroxytetradecanoyl-[ACP] + NADP(+) [RHEA:41888]
  (2E)-tetradecenoyl-[ACP] + NADPH + H(+) = tetradecanoyl-[ACP] + NADP(+) [RHEA:41896]
  hexadecanoyl-[ACP] + H2O = hexadecanoate + holo-[ACP] + H(+) [RHEA:41932]
  (2E)-decenoyl-[ACP] + NADPH + H(+) = decanoyl-[ACP] + NADP(+) [RHEA:41864]
  (2E)-dodecenoyl-[ACP] + NADPH + H(+) = dodecanoyl-[ACP] + NADP(+) [RHEA:41880]
  (2E)-hexenoyl-[ACP] + NADPH + H(+) = hexanoyl-[ACP] + NADP(+) [RHEA:41832]
  (2E)-hexadecenoyl-[ACP] + NADPH + H(+) = hexadecanoyl-[ACP] + NADP(+) [RHEA:41912]
  3-oxododecanoyl-[ACP] + NADPH + H(+) = (3R)-hydroxydodecanoyl-[ACP] + NADP(+) [RHEA:41872]
Member: 3-hydroxyacyl-[acyl-carrier-protein] dehydratase (EC 4.2.1.59); 3-oxoacyl-[acyl-carrier-protein] reductase (EC 1.1.1.100); beta-ketoacyl-[acyl-carrier-protein] synthase I (EC 2.3.1.41); [acyl-carrier-protein] S-malonyltransferase (EC 2.3.1.39); enoyl-[acyl-carrier-protein] reductase (NADPH, Re-specific) (EC 1.3.1.39); enoyl-[acyl-carrier-protein] reductase (EC 1.3.1.104); oleoyl-[acyl-carrier-protein] hydrolase (EC 3.1.2.14); [acyl-carrier-protein] S-acetyltransferase (EC 2.3.1.38). Genes: FASN (A0A8C2UFP2)
  a (3R)-hydroxyacyl-[ACP] = a (2E)-enoyl-[ACP] + H2O [RHEA:13097]
  (3R)-hydroxydecanoyl-[ACP] = (2E)-decenoyl-[ACP] + H2O [RHEA:41860]
  a (3R)-hydroxyacyl-[ACP] + NADP(+) = a 3-oxoacyl-[ACP] + NADPH + H(+) [RHEA:17397]
  a fatty acyl-[ACP] + malonyl-[ACP] + H(+) = a 3-oxoacyl-[ACP] + holo-[ACP] + CO2 [RHEA:22836]
  holo-[ACP] + malonyl-CoA = malonyl-[ACP] + CoA [RHEA:41792]
  octanoyl-[ACP] + malonyl-[ACP] + H(+) = 3-oxodecanoyl-[ACP] + holo-[ACP] + CO2 [RHEA:41852]
  dodecanoyl-[ACP] + malonyl-[ACP] + H(+) = 3-oxotetradecanoyl-[ACP] + holo-[ACP] + CO2 [RHEA:41884]
  decanoyl-[ACP] + malonyl-[ACP] + H(+) = 3-oxododecanoyl-[ACP] + holo-[ACP] + CO2 [RHEA:41868]
  hexanoyl-[ACP] + malonyl-[ACP] + H(+) = 3-oxooctanoyl-[ACP] + holo-[ACP] + CO2 [RHEA:41836]
  tetradecanoyl-[ACP] + malonyl-[ACP] + H(+) = 3-oxohexadecanoyl-[ACP] + holo-[ACP] + CO2 [RHEA:41900]
  butanoyl-[ACP] + malonyl-[ACP] + H(+) = 3-oxohexanoyl-[ACP] + holo-[ACP] + CO2 [RHEA:41820]
  a 2,3-saturated acyl-[ACP] + NADP(+) = a (2E)-enoyl-[ACP] + NADPH + H(+) [RHEA:22564]
  (3R)-hydroxyhexadecanoyl-[ACP] = (2E)-hexadecenoyl-[ACP] + H2O [RHEA:41908]
  3-oxobutanoyl-[ACP] + NADPH + H(+) = (3R)-hydroxybutanoyl-[ACP] + NADP(+) [RHEA:41804]
  3-oxohexadecanoyl-[ACP] + NADPH + H(+) = (3R)-hydroxyhexadecanoyl-[ACP] + NADP(+) [RHEA:41904]
  (3R)-hydroxyoctanoyl-[ACP] = (2E)-octenoyl-[ACP] + H2O [RHEA:41844]
  (3R)-hydroxydodecanoyl-[ACP] = (2E)-dodecenoyl-[ACP] + H2O [RHEA:41876]
  (2E)-butenoyl-[ACP] + NADPH + H(+) = butanoyl-[ACP] + NADP(+) [RHEA:41812]
  (3R)-hydroxybutanoyl-[ACP] = (2E)-butenoyl-[ACP] + H2O [RHEA:41808]
  (3R)-hydroxytetradecanoyl-[ACP] = (2E)-tetradecenoyl-[ACP] + H2O [RHEA:41892]
  3-oxohexanoyl-[ACP] + NADPH + H(+) = (3R)-hydroxyhexanoyl-[ACP] + NADP(+) [RHEA:41824]
  hexadecanoyl-[ACP] + malonyl-[ACP] + H(+) = 3-oxooctadecanoyl-[ACP] + holo-[ACP] + CO2 [RHEA:41916]
  3-oxooctanoyl-[ACP] + NADPH + H(+) = (3R)-hydroxyoctanoyl-[ACP] + NADP(+) [RHEA:41840]
  (3R)-hydroxyhexanoyl-[ACP] = (2E)-hexenoyl-[ACP] + H2O [RHEA:41828]
  3-oxodecanoyl-[ACP] + NADPH + H(+) = (3R)-hydroxydecanoyl-[ACP] + NADP(+) [RHEA:41856]
  (2E)-tetradecenoyl-[ACP] + NADPH + H(+) = tetradecanoyl-[ACP] + NADP(+) [RHEA:41896]
  (2E)-decenoyl-[ACP] + NADPH + H(+) = decanoyl-[ACP] + NADP(+) [RHEA:41864]
  (2E)-dodecenoyl-[ACP] + NADPH + H(+) = dodecanoyl-[ACP] + NADP(+) [RHEA:41880]
  acetyl-[ACP] + malonyl-[ACP] + H(+) = 3-oxobutanoyl-[ACP] + holo-[ACP] + CO2 [RHEA:41800]
  3-oxotetradecanoyl-[ACP] + NADPH + H(+) = (3R)-hydroxytetradecanoyl-[ACP] + NADP(+) [RHEA:41888]
  (2E)-octenoyl-[ACP] + NADPH + H(+) = octanoyl-[ACP] + NADP(+) [RHEA:41848]
  (3R)-hydroxyoctadecanoyl-[ACP] = (2E)-octadecenoyl-[ACP] + H2O [RHEA:41924]
  3-oxododecanoyl-[ACP] + NADPH + H(+) = (3R)-hydroxydodecanoyl-[ACP] + NADP(+) [RHEA:41872]
  (2E)-hexenoyl-[ACP] + NADPH + H(+) = hexanoyl-[ACP] + NADP(+) [RHEA:41832]
  (2E)-hexadecenoyl-[ACP] + NADPH + H(+) = hexadecanoyl-[ACP] + NADP(+) [RHEA:41912]
  hexadecanoyl-[ACP] + H2O = hexadecanoate + holo-[ACP] + H(+) [RHEA:41932]
  holo-[ACP] + acetyl-CoA = acetyl-[ACP] + CoA [RHEA:41788]
  (2E)-octadecenoyl-[ACP] + NADPH + H(+) = octadecanoyl-[ACP] + NADP(+) [RHEA:41928]
  tetradecanoyl-[ACP] + H2O = tetradecanoate + holo-[ACP] + H(+) [RHEA:30123]
  3-oxooctadecanoyl-[ACP] + NADPH + H(+) = (3R)-hydroxyoctadecanoyl-[ACP] + NADP(+) [RHEA:41920]
Member: 3-hydroxyacyl-[acyl-carrier-protein] dehydratase (EC 4.2.1.59); 3-oxoacyl-[acyl-carrier-protein] reductase (EC 1.1.1.100); beta-ketoacyl-[acyl-carrier-protein] synthase I (EC 2.3.1.41); [acyl-carrier-protein] S-malonyltransferase (EC 2.3.1.39); enoyl-[acyl-carrier-protein] reductase (NADPH, Re-specific) (EC 1.3.1.39); enoyl-[acyl-carrier-protein] reductase (EC 1.3.1.104); oleoyl-[acyl-carrier-protein] hydrolase (EC 3.1.2.14); [acyl-carrier-protein] S-acetyltransferase (EC 2.3.1.38). Genes: FASN (A0A8C2UG39)
  a (3R)-hydroxyacyl-[ACP] = a (2E)-enoyl-[ACP] + H2O [RHEA:13097]
  (3R)-hydroxydecanoyl-[ACP] = (2E)-decenoyl-[ACP] + H2O [RHEA:41860]
  a (3R)-hydroxyacyl-[ACP] + NADP(+) = a 3-oxoacyl-[ACP] + NADPH + H(+) [RHEA:17397]
  a fatty acyl-[ACP] + malonyl-[ACP] + H(+) = a 3-oxoacyl-[ACP] + holo-[ACP] + CO2 [RHEA:22836]
  holo-[ACP] + malonyl-CoA = malonyl-[ACP] + CoA [RHEA:41792]
  decanoyl-[ACP] + malonyl-[ACP] + H(+) = 3-oxododecanoyl-[ACP] + holo-[ACP] + CO2 [RHEA:41868]
  tetradecanoyl-[ACP] + malonyl-[ACP] + H(+) = 3-oxohexadecanoyl-[ACP] + holo-[ACP] + CO2 [RHEA:41900]
  dodecanoyl-[ACP] + malonyl-[ACP] + H(+) = 3-oxotetradecanoyl-[ACP] + holo-[ACP] + CO2 [RHEA:41884]
  octanoyl-[ACP] + malonyl-[ACP] + H(+) = 3-oxodecanoyl-[ACP] + holo-[ACP] + CO2 [RHEA:41852]
  hexanoyl-[ACP] + malonyl-[ACP] + H(+) = 3-oxooctanoyl-[ACP] + holo-[ACP] + CO2 [RHEA:41836]
  butanoyl-[ACP] + malonyl-[ACP] + H(+) = 3-oxohexanoyl-[ACP] + holo-[ACP] + CO2 [RHEA:41820]
  a 2,3-saturated acyl-[ACP] + NADP(+) = a (2E)-enoyl-[ACP] + NADPH + H(+) [RHEA:22564]
  (3R)-hydroxyhexadecanoyl-[ACP] = (2E)-hexadecenoyl-[ACP] + H2O [RHEA:41908]
  (2E)-butenoyl-[ACP] + NADPH + H(+) = butanoyl-[ACP] + NADP(+) [RHEA:41812]
  3-oxobutanoyl-[ACP] + NADPH + H(+) = (3R)-hydroxybutanoyl-[ACP] + NADP(+) [RHEA:41804]
  (3R)-hydroxyoctanoyl-[ACP] = (2E)-octenoyl-[ACP] + H2O [RHEA:41844]
  (3R)-hydroxytetradecanoyl-[ACP] = (2E)-tetradecenoyl-[ACP] + H2O [RHEA:41892]
  3-oxohexanoyl-[ACP] + NADPH + H(+) = (3R)-hydroxyhexanoyl-[ACP] + NADP(+) [RHEA:41824]
  hexadecanoyl-[ACP] + malonyl-[ACP] + H(+) = 3-oxooctadecanoyl-[ACP] + holo-[ACP] + CO2 [RHEA:41916]
  (3R)-hydroxyhexanoyl-[ACP] = (2E)-hexenoyl-[ACP] + H2O [RHEA:41828]
  3-oxodecanoyl-[ACP] + NADPH + H(+) = (3R)-hydroxydecanoyl-[ACP] + NADP(+) [RHEA:41856]
  (3R)-hydroxydodecanoyl-[ACP] = (2E)-dodecenoyl-[ACP] + H2O [RHEA:41876]
  3-oxohexadecanoyl-[ACP] + NADPH + H(+) = (3R)-hydroxyhexadecanoyl-[ACP] + NADP(+) [RHEA:41904]
  3-oxooctanoyl-[ACP] + NADPH + H(+) = (3R)-hydroxyoctanoyl-[ACP] + NADP(+) [RHEA:41840]
  (3R)-hydroxybutanoyl-[ACP] = (2E)-butenoyl-[ACP] + H2O [RHEA:41808]
  (2E)-tetradecenoyl-[ACP] + NADPH + H(+) = tetradecanoyl-[ACP] + NADP(+) [RHEA:41896]
  (2E)-octenoyl-[ACP] + NADPH + H(+) = octanoyl-[ACP] + NADP(+) [RHEA:41848]
  (3R)-hydroxyoctadecanoyl-[ACP] = (2E)-octadecenoyl-[ACP] + H2O [RHEA:41924]
  (2E)-octadecenoyl-[ACP] + NADPH + H(+) = octadecanoyl-[ACP] + NADP(+) [RHEA:41928]
  (2E)-decenoyl-[ACP] + NADPH + H(+) = decanoyl-[ACP] + NADP(+) [RHEA:41864]
  (2E)-dodecenoyl-[ACP] + NADPH + H(+) = dodecanoyl-[ACP] + NADP(+) [RHEA:41880]
  3-oxooctadecanoyl-[ACP] + NADPH + H(+) = (3R)-hydroxyoctadecanoyl-[ACP] + NADP(+) [RHEA:41920]
  tetradecanoyl-[ACP] + H2O = tetradecanoate + holo-[ACP] + H(+) [RHEA:30123]
  3-oxododecanoyl-[ACP] + NADPH + H(+) = (3R)-hydroxydodecanoyl-[ACP] + NADP(+) [RHEA:41872]
  acetyl-[ACP] + malonyl-[ACP] + H(+) = 3-oxobutanoyl-[ACP] + holo-[ACP] + CO2 [RHEA:41800]
  3-oxotetradecanoyl-[ACP] + NADPH + H(+) = (3R)-hydroxytetradecanoyl-[ACP] + NADP(+) [RHEA:41888]
  (2E)-hexenoyl-[ACP] + NADPH + H(+) = hexanoyl-[ACP] + NADP(+) [RHEA:41832]
  (2E)-hexadecenoyl-[ACP] + NADPH + H(+) = hexadecanoyl-[ACP] + NADP(+) [RHEA:41912]
  hexadecanoyl-[ACP] + H2O = hexadecanoate + holo-[ACP] + H(+) [RHEA:41932]
  holo-[ACP] + acetyl-CoA = acetyl-[ACP] + CoA [RHEA:41788]
Member: 3-hydroxyacyl-[acyl-carrier-protein] dehydratase (EC 4.2.1.59); 3-oxoacyl-[acyl-carrier-protein] reductase (EC 1.1.1.100); beta-ketoacyl-[acyl-carrier-protein] synthase I (EC 2.3.1.41); [acyl-carrier-protein] S-malonyltransferase (EC 2.3.1.39); enoyl-[acyl-carrier-protein] reductase (NADPH, Re-specific) (EC 1.3.1.39); enoyl-[acyl-carrier-protein] reductase (EC 1.3.1.104); oleoyl-[acyl-carrier-protein] hydrolase (EC 3.1.2.14); [acyl-carrier-protein] S-acetyltransferase (EC 2.3.1.38). Genes: FASN (A0A8C2UD57)
  a (3R)-hydroxyacyl-[ACP] = a (2E)-enoyl-[ACP] + H2O [RHEA:13097]
  (3R)-hydroxydecanoyl-[ACP] = (2E)-decenoyl-[ACP] + H2O [RHEA:41860]
  a (3R)-hydroxyacyl-[ACP] + NADP(+) = a 3-oxoacyl-[ACP] + NADPH + H(+) [RHEA:17397]
  a fatty acyl-[ACP] + malonyl-[ACP] + H(+) = a 3-oxoacyl-[ACP] + holo-[ACP] + CO2 [RHEA:22836]
  holo-[ACP] + malonyl-CoA = malonyl-[ACP] + CoA [RHEA:41792]
  tetradecanoyl-[ACP] + malonyl-[ACP] + H(+) = 3-oxohexadecanoyl-[ACP] + holo-[ACP] + CO2 [RHEA:41900]
  decanoyl-[ACP] + malonyl-[ACP] + H(+) = 3-oxododecanoyl-[ACP] + holo-[ACP] + CO2 [RHEA:41868]
  hexanoyl-[ACP] + malonyl-[ACP] + H(+) = 3-oxooctanoyl-[ACP] + holo-[ACP] + CO2 [RHEA:41836]
  octanoyl-[ACP] + malonyl-[ACP] + H(+) = 3-oxodecanoyl-[ACP] + holo-[ACP] + CO2 [RHEA:41852]
  dodecanoyl-[ACP] + malonyl-[ACP] + H(+) = 3-oxotetradecanoyl-[ACP] + holo-[ACP] + CO2 [RHEA:41884]
  butanoyl-[ACP] + malonyl-[ACP] + H(+) = 3-oxohexanoyl-[ACP] + holo-[ACP] + CO2 [RHEA:41820]
  a 2,3-saturated acyl-[ACP] + NADP(+) = a (2E)-enoyl-[ACP] + NADPH + H(+) [RHEA:22564]
  (3R)-hydroxyhexadecanoyl-[ACP] = (2E)-hexadecenoyl-[ACP] + H2O [RHEA:41908]
  (3R)-hydroxybutanoyl-[ACP] = (2E)-butenoyl-[ACP] + H2O [RHEA:41808]
  3-oxooctanoyl-[ACP] + NADPH + H(+) = (3R)-hydroxyoctanoyl-[ACP] + NADP(+) [RHEA:41840]
  (3R)-hydroxyhexanoyl-[ACP] = (2E)-hexenoyl-[ACP] + H2O [RHEA:41828]
  3-oxodecanoyl-[ACP] + NADPH + H(+) = (3R)-hydroxydecanoyl-[ACP] + NADP(+) [RHEA:41856]
  (3R)-hydroxytetradecanoyl-[ACP] = (2E)-tetradecenoyl-[ACP] + H2O [RHEA:41892]
  (2E)-butenoyl-[ACP] + NADPH + H(+) = butanoyl-[ACP] + NADP(+) [RHEA:41812]
  3-oxobutanoyl-[ACP] + NADPH + H(+) = (3R)-hydroxybutanoyl-[ACP] + NADP(+) [RHEA:41804]
  (3R)-hydroxyoctanoyl-[ACP] = (2E)-octenoyl-[ACP] + H2O [RHEA:41844]
  (3R)-hydroxydodecanoyl-[ACP] = (2E)-dodecenoyl-[ACP] + H2O [RHEA:41876]
  3-oxohexanoyl-[ACP] + NADPH + H(+) = (3R)-hydroxyhexanoyl-[ACP] + NADP(+) [RHEA:41824]
  hexadecanoyl-[ACP] + malonyl-[ACP] + H(+) = 3-oxooctadecanoyl-[ACP] + holo-[ACP] + CO2 [RHEA:41916]
  3-oxohexadecanoyl-[ACP] + NADPH + H(+) = (3R)-hydroxyhexadecanoyl-[ACP] + NADP(+) [RHEA:41904]
  hexadecanoyl-[ACP] + H2O = hexadecanoate + holo-[ACP] + H(+) [RHEA:41932]
  3-oxooctadecanoyl-[ACP] + NADPH + H(+) = (3R)-hydroxyoctadecanoyl-[ACP] + NADP(+) [RHEA:41920]
  tetradecanoyl-[ACP] + H2O = tetradecanoate + holo-[ACP] + H(+) [RHEA:30123]
  (2E)-hexenoyl-[ACP] + NADPH + H(+) = hexanoyl-[ACP] + NADP(+) [RHEA:41832]
  (2E)-hexadecenoyl-[ACP] + NADPH + H(+) = hexadecanoyl-[ACP] + NADP(+) [RHEA:41912]
  (2E)-octadecenoyl-[ACP] + NADPH + H(+) = octadecanoyl-[ACP] + NADP(+) [RHEA:41928]
  holo-[ACP] + acetyl-CoA = acetyl-[ACP] + CoA [RHEA:41788]
  (2E)-octenoyl-[ACP] + NADPH + H(+) = octanoyl-[ACP] + NADP(+) [RHEA:41848]
  (3R)-hydroxyoctadecanoyl-[ACP] = (2E)-octadecenoyl-[ACP] + H2O [RHEA:41924]
  3-oxododecanoyl-[ACP] + NADPH + H(+) = (3R)-hydroxydodecanoyl-[ACP] + NADP(+) [RHEA:41872]
  acetyl-[ACP] + malonyl-[ACP] + H(+) = 3-oxobutanoyl-[ACP] + holo-[ACP] + CO2 [RHEA:41800]
  3-oxotetradecanoyl-[ACP] + NADPH + H(+) = (3R)-hydroxytetradecanoyl-[ACP] + NADP(+) [RHEA:41888]
  (2E)-tetradecenoyl-[ACP] + NADPH + H(+) = tetradecanoyl-[ACP] + NADP(+) [RHEA:41896]
  (2E)-decenoyl-[ACP] + NADPH + H(+) = decanoyl-[ACP] + NADP(+) [RHEA:41864]
  (2E)-dodecenoyl-[ACP] + NADPH + H(+) = dodecanoyl-[ACP] + NADP(+) [RHEA:41880]
Member: 3-hydroxyacyl-[acyl-carrier-protein] dehydratase (EC 4.2.1.59); 3-oxoacyl-[acyl-carrier-protein] reductase (EC 1.1.1.100); beta-ketoacyl-[acyl-carrier-protein] synthase I (EC 2.3.1.41); [acyl-carrier-protein] S-malonyltransferase (EC 2.3.1.39); enoyl-[acyl-carrier-protein] reductase (NADPH, Re-specific) (EC 1.3.1.39); enoyl-[acyl-carrier-protein] reductase (EC 1.3.1.104); oleoyl-[acyl-carrier-protein] hydrolase (EC 3.1.2.14); [acyl-carrier-protein] S-acetyltransferase (EC 2.3.1.38). Genes: FASN (A0A8C2UDF0)
  a (3R)-hydroxyacyl-[ACP] = a (2E)-enoyl-[ACP] + H2O [RHEA:13097]
  (3R)-hydroxydecanoyl-[ACP] = (2E)-decenoyl-[ACP] + H2O [RHEA:41860]
  a (3R)-hydroxyacyl-[ACP] + NADP(+) = a 3-oxoacyl-[ACP] + NADPH + H(+) [RHEA:17397]
  a fatty acyl-[ACP] + malonyl-[ACP] + H(+) = a 3-oxoacyl-[ACP] + holo-[ACP] + CO2 [RHEA:22836]
  holo-[ACP] + malonyl-CoA = malonyl-[ACP] + CoA [RHEA:41792]
  tetradecanoyl-[ACP] + malonyl-[ACP] + H(+) = 3-oxohexadecanoyl-[ACP] + holo-[ACP] + CO2 [RHEA:41900]
  decanoyl-[ACP] + malonyl-[ACP] + H(+) = 3-oxododecanoyl-[ACP] + holo-[ACP] + CO2 [RHEA:41868]
  hexanoyl-[ACP] + malonyl-[ACP] + H(+) = 3-oxooctanoyl-[ACP] + holo-[ACP] + CO2 [RHEA:41836]
  dodecanoyl-[ACP] + malonyl-[ACP] + H(+) = 3-oxotetradecanoyl-[ACP] + holo-[ACP] + CO2 [RHEA:41884]
  octanoyl-[ACP] + malonyl-[ACP] + H(+) = 3-oxodecanoyl-[ACP] + holo-[ACP] + CO2 [RHEA:41852]
  butanoyl-[ACP] + malonyl-[ACP] + H(+) = 3-oxohexanoyl-[ACP] + holo-[ACP] + CO2 [RHEA:41820]
  a 2,3-saturated acyl-[ACP] + NADP(+) = a (2E)-enoyl-[ACP] + NADPH + H(+) [RHEA:22564]
  (3R)-hydroxyhexadecanoyl-[ACP] = (2E)-hexadecenoyl-[ACP] + H2O [RHEA:41908]
  (3R)-hydroxybutanoyl-[ACP] = (2E)-butenoyl-[ACP] + H2O [RHEA:41808]
  (3R)-hydroxyhexanoyl-[ACP] = (2E)-hexenoyl-[ACP] + H2O [RHEA:41828]
  3-oxodecanoyl-[ACP] + NADPH + H(+) = (3R)-hydroxydecanoyl-[ACP] + NADP(+) [RHEA:41856]
  3-oxooctanoyl-[ACP] + NADPH + H(+) = (3R)-hydroxyoctanoyl-[ACP] + NADP(+) [RHEA:41840]
  3-oxohexanoyl-[ACP] + NADPH + H(+) = (3R)-hydroxyhexanoyl-[ACP] + NADP(+) [RHEA:41824]
  hexadecanoyl-[ACP] + malonyl-[ACP] + H(+) = 3-oxooctadecanoyl-[ACP] + holo-[ACP] + CO2 [RHEA:41916]
  3-oxobutanoyl-[ACP] + NADPH + H(+) = (3R)-hydroxybutanoyl-[ACP] + NADP(+) [RHEA:41804]
  (3R)-hydroxytetradecanoyl-[ACP] = (2E)-tetradecenoyl-[ACP] + H2O [RHEA:41892]
  (2E)-butenoyl-[ACP] + NADPH + H(+) = butanoyl-[ACP] + NADP(+) [RHEA:41812]
  3-oxohexadecanoyl-[ACP] + NADPH + H(+) = (3R)-hydroxyhexadecanoyl-[ACP] + NADP(+) [RHEA:41904]
  (3R)-hydroxyoctanoyl-[ACP] = (2E)-octenoyl-[ACP] + H2O [RHEA:41844]
  (3R)-hydroxydodecanoyl-[ACP] = (2E)-dodecenoyl-[ACP] + H2O [RHEA:41876]
  hexadecanoyl-[ACP] + H2O = hexadecanoate + holo-[ACP] + H(+) [RHEA:41932]
  tetradecanoyl-[ACP] + H2O = tetradecanoate + holo-[ACP] + H(+) [RHEA:30123]
  (2E)-hexenoyl-[ACP] + NADPH + H(+) = hexanoyl-[ACP] + NADP(+) [RHEA:41832]
  (2E)-hexadecenoyl-[ACP] + NADPH + H(+) = hexadecanoyl-[ACP] + NADP(+) [RHEA:41912]
  3-oxooctadecanoyl-[ACP] + NADPH + H(+) = (3R)-hydroxyoctadecanoyl-[ACP] + NADP(+) [RHEA:41920]
  holo-[ACP] + acetyl-CoA = acetyl-[ACP] + CoA [RHEA:41788]
  3-oxododecanoyl-[ACP] + NADPH + H(+) = (3R)-hydroxydodecanoyl-[ACP] + NADP(+) [RHEA:41872]
  (2E)-octadecenoyl-[ACP] + NADPH + H(+) = octadecanoyl-[ACP] + NADP(+) [RHEA:41928]
  (2E)-octenoyl-[ACP] + NADPH + H(+) = octanoyl-[ACP] + NADP(+) [RHEA:41848]
  (3R)-hydroxyoctadecanoyl-[ACP] = (2E)-octadecenoyl-[ACP] + H2O [RHEA:41924]
  (2E)-decenoyl-[ACP] + NADPH + H(+) = decanoyl-[ACP] + NADP(+) [RHEA:41864]
  (2E)-dodecenoyl-[ACP] + NADPH + H(+) = dodecanoyl-[ACP] + NADP(+) [RHEA:41880]
  (2E)-tetradecenoyl-[ACP] + NADPH + H(+) = tetradecanoyl-[ACP] + NADP(+) [RHEA:41896]
  acetyl-[ACP] + malonyl-[ACP] + H(+) = 3-oxobutanoyl-[ACP] + holo-[ACP] + CO2 [RHEA:41800]
  3-oxotetradecanoyl-[ACP] + NADPH + H(+) = (3R)-hydroxytetradecanoyl-[ACP] + NADP(+) [RHEA:41888]
Member: very-long-chain 3-oxoacyl-CoA synthase (EC 2.3.1.199). Genes: ELOVL7 (A0A8C2SSX7), ELOVL4 (A0A8C2SVV8), ELOVL1 (A0A8C2TD44)
  a very-long-chain acyl-CoA + malonyl-CoA + H(+) = a very-long-chain 3-oxoacyl-CoA + CO2 + CoA [RHEA:32727]
Member: very-long-chain 3-oxoacyl-CoA synthase (EC 2.3.1.199). Genes: ELOVL6 (A0A8C2T2V0)
  a very-long-chain acyl-CoA + malonyl-CoA + H(+) = a very-long-chain 3-oxoacyl-CoA + CO2 + CoA [RHEA:32727]
  hexadecanoyl-CoA + malonyl-CoA + H(+) = 3-oxooctadecanoyl-CoA + CO2 + CoA [RHEA:35315]
  (9Z,12Z)-octadecadienoyl-CoA + malonyl-CoA + H(+) = (11Z,14Z)-3-oxoicosa-11,14-dienoyl-CoA + CO2 + CoA [RHEA:36503]
  (9Z,12Z,15Z)-octadecatrienoyl-CoA + malonyl-CoA + H(+) = (11Z,14Z,17Z)-3-oxoeicosatrienoyl-CoA + CO2 + CoA [RHEA:36523]
  (9Z)-octadecenoyl-CoA + malonyl-CoA + H(+) = 3-oxo-(11Z)-eicosenoyl-CoA + CO2 + CoA [RHEA:36511]
  (9Z)-hexadecenoyl-CoA + malonyl-CoA + H(+) = 3-oxo-(11Z)-octadecenoyl-CoA + CO2 + CoA [RHEA:39675]
  dodecanoyl-CoA + malonyl-CoA + H(+) = 3-oxotetradecanoyl-CoA + CO2 + CoA [RHEA:60140]
  tetradecanoyl-CoA + malonyl-CoA + H(+) = 3-oxohexadecanoyl-CoA + CO2 + CoA [RHEA:39167]
Member: [acyl-carrier-protein] S-malonyltransferase (EC 2.3.1.39). Genes: LOC107308945 (A0A8C2SU11), LOC107308972 (A0A8C2SV84), MCAT (A0A8C2TV95)
  holo-[ACP] + malonyl-CoA = malonyl-[ACP] + CoA [RHEA:41792]
Member: very-long-chain (3R)-3-hydroxyacyl-CoA dehydratase (EC 4.2.1.134). Genes: HACD1 (A0A8C2SYG9), HACD4 (A0A8C2T519), HACD3 (A0A8C2UCL7), HACD2 (A0A8C2UJ24)
  a very-long-chain (3R)-3-hydroxyacyl-CoA = a very-long-chain (2E)-enoyl-CoA + H2O [RHEA:45812]
  (3R)-hydroxyhexadecanoyl-CoA = (2E)-hexadecenoyl-CoA + H2O [RHEA:39159]

Pathway: fatty acid biosynthesis (lipid metabolism) in Coturnix japonica.
